MapMan bin: Lipid metabolism > glycerolipid biosynthesis > triacylglycerol > acyl-CoA:diacylglycerol acyltransferase activities > acyl-CoA:diacylglycerol acyltransferase (DGAT1)
Species: Triticum aestivum
Database: MapMan bin assignment (PLAZA 5.0)
Identifier: 5.2.3.1.1
Parent bin: Lipid metabolism > glycerolipid biosynthesis > triacylglycerol > acyl-CoA:diacylglycerol acyltransferase activities

Genes assigned to this bin (6):
- LOC123160017 (diacylglycerol O-acyltransferase 1-2)
- LOC123166926 (diacylglycerol O-acyltransferase 1-2)
- LOC123115703 (diacylglycerol O-acyltransferase 1-1)
- LOC123148010 (diacylglycerol O-acyltransferase 1-2)
- LOC123041784 (diacylglycerol O-acyltransferase 1-1)
- LOC123180788 (diacylglycerol O-acyltransferase 1-1)
